Phospholipid metabolism in Panicum miliaceum

Class: Lipid metabolism. Proteins placed by automatic annotation (unreviewed entries).

Other members. Genes: C2845_PM09G23710 (A0A3L6S1K9)
